UMP biosynthesis via salvage pathway in Aureimonas phyllosphaerae

Class: Pyrimidine metabolism. Proteins placed by automatic annotation (unreviewed entries).

Sub-pathway: UMP from uracil
Step 1 of 1: uracil phosphoribosyltransferase (EC 2.4.2.9). Genes: upp (GGR05_000086, A0A7W6FSS6)
  UMP + diphosphate = 5-phospho-alpha-D-ribose 1-diphosphate + uracil [RHEA:13017]
